L-cysteine biosynthesis in Mesotoga prima MesG1.Ag.4.2

Class: Amino-acid biosynthesis. Proteins placed by automatic annotation (unreviewed entries).

Sub-pathway: L-cysteine from L-serine
Step 1 of 2: serine O-acetyltransferase (EC 2.3.1.30). Genes: Theba_0248 (I2F229)
  L-serine + acetyl-CoA = O-acetyl-L-serine + CoA [RHEA:24560]
